MapMan bin: Cytoskeleton organisation > nuclear dynamics > nuclear movement
Species: Triticum turgidum
Database: MapMan bin assignment (PLAZA 5.0)
Identifier: 20.4.2
Parent bin: Cytoskeleton organisation > nuclear dynamics
Child terms with annotated genes: Cytoskeleton organisation > nuclear dynamics > nuclear movement > SUN-WIP cytoskeleton-nucleoskeleton-linker complex (10); Cytoskeleton organisation > nuclear dynamics > nuclear movement > myosin-SUN-WIP adaptor (WIT) (3)

Cytoskeleton organisation > nuclear dynamics > nuclear movement > SUN-WIP cytoskeleton-nucleoskeleton-linker complex (10):
TRITD7Av1G088140, TRITD7Bv1G062310, TRITD3Bv1G092300, TRITD5Av1G156700, TRITD1Bv1G043380, TRITD1Av1G046420, TRITD2Av1G202510, TRITD3Av1G089820, TRITD2Bv1G166040, TRITD5Bv1G145640

Cytoskeleton organisation > nuclear dynamics > nuclear movement > myosin-SUN-WIP adaptor (WIT) (3):
TRITD3Av1G067910 TRITD4Av1G252510 TRITD7Av1G010270
